Propanoyl-CoA degradation in Rhodococcus (subgen. Prescottella) agglutinans

Class: Metabolic intermediate metabolism. Proteins placed by automatic annotation (unreviewed entries).

Sub-pathway: succinyl-CoA from propanoyl-CoA
Step 3 of 3: methylmalonyl-CoA mutase (EC 5.4.99.2). Genes: mutA (EGT67_15250, A0A438BCX3)
  (R)-methylmalonyl-CoA = succinyl-CoA [RHEA:22888]
